Type V secretion system in Hydrogenobacter thermophilus TK-6

Genome GCF_000164905.1 (Aquificota); 1 of 4 orthologous groups present.

- TamB, Autotransporter translocation and assembly protein TamB (COG2911): HYDTH_RS02560 (WP_014462560.1, 1111 aa)
Not found in this genome: FhaC (COG2831), Hia (COG5295), EstA (COG5571)
